Organism: Halopseudomonas litoralis. Proteins placed by automatic annotation (unreviewed entries).

Sub-pathway: CoA from (R)-pantothenate
Step 1 of 5: pantothenate kinase (EC 2.7.1.33). Genes: coaX (SAMN05216198_3718, A0A1H1XS25)
  (R)-pantothenate + ATP = (R)-4'-phosphopantothenate + ADP + H(+) [RHEA:16373]
Step 3 of 5: phosphopantothenoylcysteine decarboxylase (EC 4.1.1.36); phosphopantothenate--cysteine ligase (CTP) (EC 6.3.2.5). Genes: coaBC (SAMN05216198_3281, A0A1H1WHT9)
  N-[(R)-4-phosphopantothenoyl]-L-cysteine + H(+) = (R)-4'-phosphopantetheine + CO2 [RHEA:16793]
  (R)-4'-phosphopantothenate + L-cysteine + CTP = N-[(R)-4-phosphopantothenoyl]-L-cysteine + CMP + diphosphate + H(+) [RHEA:19397]
Step 4 of 5: pantetheine-phosphate adenylyltransferase (EC 2.7.7.3). Genes: coaD (SAMN05216198_3235, A0A1H1WEB7)
  (R)-4'-phosphopantetheine + ATP + H(+) = 3'-dephospho-CoA + diphosphate [RHEA:19801]
Step 5 of 5: dephospho-CoA kinase (EC 2.7.1.24). Genes: coaE (SAMN05216198_0497, A0A1H1M4X3)
  3'-dephospho-CoA + ATP = ADP + CoA + H(+) [RHEA:18245]

Pathway: coenzyme A biosynthesis (cofactor biosynthesis) in Halopseudomonas litoralis.
